Organism: Moniliophthora roreri MCA 2997. Proteins placed by automatic annotation (unreviewed entries).

Sub-pathway: allantoate from (S)-allantoin
Step 1 of 1: allantoinase (EC 3.5.2.5). Genes: Moror_6259 (V2XWF6)
  (S)-allantoin + H2O = allantoate + H(+) [RHEA:17029]

Pathway: (S)-allantoin degradation (nitrogen metabolism) in Moniliophthora roreri MCA 2997.
